# Lipid metabolism > lipid degradation > fatty acid degradation > auxiliary degradation activities > acyl-CoA thioesterase

Organism: Schrenkiella parvula
Source: MapMan bin assignment (PLAZA 5.0)

Genes assigned to this bin (2):
- Sp5g23330
- Sp1g30110

Identifier: 5.7.3.5.4
Parent bin: Lipid metabolism > lipid degradation > fatty acid degradation > auxiliary degradation activities
